MapMan bin: Amino acid metabolism > biosynthesis > pyruvate family > pyruvate-derived amino acids > acetolactate synthase complex
Species: Zoysia japonica ssp. nagirizaki
Database: MapMan bin assignment (PLAZA 5.0)
Identifier: 4.1.3.2.1
Parent bin: Amino acid metabolism > biosynthesis > pyruvate family > pyruvate-derived amino acids
Child terms with annotated genes: Amino acid metabolism > biosynthesis > pyruvate family > pyruvate-derived amino acids > acetolactate synthase complex > catalytic subunit (2); Amino acid metabolism > biosynthesis > pyruvate family > pyruvate-derived amino acids > acetolactate synthase complex > regulatory subunit (4)

Amino acid metabolism > biosynthesis > pyruvate family > pyruvate-derived amino acids > acetolactate synthase complex > catalytic subunit (2):
- Zjn_sc00017.1.g04940.1.am.mk
- Zjn_sc00020.1.g02770.1.am.mk

Amino acid metabolism > biosynthesis > pyruvate family > pyruvate-derived amino acids > acetolactate synthase complex > regulatory subunit (4):
- Zjn_sc00017.1.g00960.1.sm.mkhc
- Zjn_sc00037.1.g01970.1.am.mkhc
- Zjn_sc01886.1.g00010.1.sm.mkhc
- Zjn_sc00109.1.g00970.1.am.mkhc
